# RNA degradation - Lentzea xerophila
KEGG pathway lxr03018
Organism: Lentzea xerophila (Prokaryotes > Bacteria > Actinomycetota > Lentzea)
Genes are placed on KEGG's reference pathway by orthology. The organism may not use every step.
Only part of this genome's gene assignments is listed here.
Class: Genetic Information Processing > Folding, sorting and degradation

## Genes
ACRSBM_04115: RNA degradosome polyphosphate kinase [K00937; EC 2.7.4.1]
eno (ACRSBM_36550): enolase 1/2/3 [K01689; EC 4.2.1.11]
rho (ACRSBM_02675): transcription termination factor Rho [K03628]
ACRSBM_31415: RecQ family ATP-dependent DNA helicase [K03654; EC 5.6.2.4]
dnaK (ACRSBM_41215): molecular chaperone DnaK [K04043]
ACRSBM_05960: caspase, EACC1-associated type [K04077; EC 5.6.1.7]
groL (ACRSBM_43665): chaperonin GroEL [K04077; EC 5.6.1.7]
ppk2 (ACRSBM_18730): polyphosphate kinase [K22468; EC 2.7.4.34]
